A KEGG organism pathway
Organism: Pezoporus occidentalis (night parrot) (Eukaryotes > Animals > Birds > Psittaciformes)
Genes are placed on KEGG's reference pathway by orthology. The organism may not use every step.
Only part of this genome's gene assignments is listed here.

## Interactions and regulation (reference wiring, genes placed by orthology)
* Key: -> activation, -| inhibition, => induced expression, =| repressed expression, --- binding, -+- dissociation, ..> indirect effect, -/- lost interaction, ... state change.
* 134176017 [GNRHR] -> GNAS; GNA11/134175232 [GNAQ]
* GNAS -> ADCY1 group (ADCY1, ADCY2, ADCY3, ADCY5, ADCY6, ADCY7, ADCY8, ADCY9)
* ADCY1 group is linked to PRKACB via 3',5'-Cyclic AMP
* PRKACB -> ATF4 (phosphorylation)
* GNA11/134175232 [GNAQ] -> PLCB4/PLCB1/PLCB2
* PLCB4/PLCB1/PLCB2 is linked to ITPR1/ITPR2 via D-myo-Inositol 1,4,5-trisphosphate
* PLCB4/PLCB1/PLCB2 is linked to PRKCA/PRKCB/PRKCD via Diacylglycerol
* ITPR1/ITPR2 is linked to CALM2/CALML4/134171713 [CALM] via Calcium cation
* CALM2/CALML4/134171713 [CALM] -> CAMK2A/CAMK2D/CAMK2G
* PRKCA/PRKCB/PRKCD ..> MAP3K2 group (MAP3K2, MAP3K3, MAP3K4, 134165034 [MAP3K3]); MAPK7; PLD1; SRC; PTK2B
* PRKCA/PRKCB/PRKCD -> RAF1 (phosphorylation)
* MAP3K2 group -> MAP2K3 (phosphorylation)
* MAP2K3 -> MAPK13 group (MAPK13, MAPK14, MAPK12, MAPK11) (phosphorylation)
* SRC ..> CDC42
* SRC -> EGFR (phosphorylation)
* SRC -> KRAS/NRAS (indirect effect)
* EGFR -> GRB2
* GRB2 -> SOS1/SOS2
* SOS1/SOS2 -> KRAS/NRAS
* KRAS/NRAS -> RAF1
* RAF1 -> MAP2K1/MAP2K2 (phosphorylation)
* MAP2K1/MAP2K2 -> MAPK1 (phosphorylation)
* MAP2K4/MAP2K7 -> MAPK8/MAPK10/MAPK9 (phosphorylation)
* MAPK8/MAPK10/MAPK9 -> JUN (phosphorylation)

## Genes
* PLD1 (134155776): phospholipase D1/2 [K01115; EC 3.1.4.4]
* MMP2 (134158825): matrix metalloproteinase-2 (gelatinase A) [K01398; EC 3.4.24.24]
* 134171713: calmodulin [K02183]
* CALM2 (134173231): calmodulin [K02183]
* CALML4 (134176031): calmodulin [K02183]
* PRKCA (134160514): classical protein kinase C alpha type [K02677; EC 2.7.11.13]
* SOS1 (134161490): son of sevenless [K03099]
* SOS2 (134172482): son of sevenless [K03099]
* 134176017: gonadotropin-releasing hormone II receptor-like isoform X1 [K04280]
* PRKACB (134159837): protein kinase A [K04345; EC 2.7.11.11]
* EGFR (134167097): epidermal growth factor receptor [K04361; EC 2.7.10.1]
* GRB2 (134174659): growth factor receptor-bound protein 2 [K04364]
* RAF1 (134164591): RAF proto-oncogene serine/threonine-protein kinase [K04366; EC 2.7.11.1]
* MAP2K1 (134155031): mitogen-activated protein kinase kinase 1 [K04368; EC 2.7.12.2]
* MAP2K2 (134166987): mitogen-activated protein kinase kinase 2 [K04369; EC 2.7.12.2]
* MAPK1 (134170228): mitogen-activated protein kinase 1/3 [K04371; EC 2.7.11.24]
* ATF4 (134164569): cyclic AMP-dependent transcription factor ATF-4 [K04374]
* CDC42 (134167556): cell division control protein 42 [K04393]
* MAP3K2 (134158137): mitogen-activated protein kinase kinase kinase 2 [K04420; EC 2.7.11.25]
* 134165034: mitogen-activated protein kinase kinase kinase 3 [K04421; EC 2.7.11.25]
* MAP3K3 (134166967): mitogen-activated protein kinase kinase kinase 3 [K04421; EC 2.7.11.25]
* MAP3K4 (134175653): mitogen-activated protein kinase kinase kinase 4 [K04428; EC 2.7.11.25]
* MAP2K4 (134159539): mitogen-activated protein kinase kinase 4 [K04430; EC 2.7.12.2]
* MAP2K7 (134155495): mitogen-activated protein kinase kinase 7 [K04431; EC 2.7.12.2]
* MAP2K3 (134170012): mitogen-activated protein kinase kinase 3 [K04432; EC 2.7.12.2]
* MAPK8 (134157610): mitogen-activated protein kinase 8/9/10 (c-Jun N-terminal kinase) [K04440; EC 2.7.11.24]
* MAPK10 (134166110): mitogen-activated protein kinase 8/9/10 (c-Jun N-terminal kinase) [K04440; EC 2.7.11.24]
* MAPK9 (134173696): mitogen-activated protein kinase 8/9/10 (c-Jun N-terminal kinase) [K04440; EC 2.7.11.24]
* MAPK13 (134167212): p38 MAP kinase [K04441; EC 2.7.11.24]
* MAPK14 (134167214): p38 MAP kinase [K04441; EC 2.7.11.24]
* MAPK12 (134171733): p38 MAP kinase [K04441; EC 2.7.11.24]
* MAPK11 (134171735): p38 MAP kinase [K04441; EC 2.7.11.24]
* JUN (134165930): transcription factor AP-1 [K04448]
* MAPK7 (134174041): mitogen-activated protein kinase 7 [K04464; EC 2.7.11.24]
* CAMK2A (134159216): calcium/calmodulin-dependent protein kinase (CaM kinase) II [K04515; EC 2.7.11.17]
* CAMK2D (134164768): calcium/calmodulin-dependent protein kinase (CaM kinase) II [K04515; EC 2.7.11.17]
* CAMK2G (134174512): calcium/calmodulin-dependent protein kinase (CaM kinase) II [K04515; EC 2.7.11.17]
* GNAS (134156257): guanine nucleotide-binding protein G(s) subunit alpha [K04632]
* 134175232: guanine nucleotide-binding protein G(q) subunit alpha [K04634]
* GNA11 (134166916): guanine nucleotide-binding protein subunit alpha-11 [K04635]
* CACNA1C (134162615): voltage-dependent calcium channel L type alpha-1C [K04850]
* CACNA1D (134159576): voltage-dependent calcium channel L type alpha-1D [K04851]
* CACNA1S (134171893): voltage-dependent calcium channel L type alpha-1S [K04857]
* ITPR1 (134169639): inositol 1,4,5-triphosphate receptor type 1 [K04958]
* ITPR2 (134172058): inositol 1,4,5-triphosphate receptor type 2 [K04959]
* FSHB (134161412): follitropin subunit beta [K05250]
* SRC (134175889): tyrosine-protein kinase Src [K05704; EC 2.7.10.2]
* PLCB4 (134159371): phosphatidylinositol phospholipase C, beta [K05858; EC 3.1.4.11]
* PLCB1 (134159403): phosphatidylinositol phospholipase C, beta [K05858; EC 3.1.4.11]
* PLCB2 (134166034): phosphatidylinositol phospholipase C, beta [K05858; EC 3.1.4.11]
* PTK2B (134163609): focal adhesion kinase 2 [K05871; EC 2.7.10.2]
* PRKCD (134159391): novel protein kinase C delta type [K06068; EC 2.7.11.13]
* KRAS (134172044): GTPase KRas [K07827]
* NRAS (134157089): GTPase NRas [K07828]
* ADCY1 (134167098): adenylate cyclase 1 [K08041; EC 4.6.1.1]
* ADCY2 (134159671): adenylate cyclase 2 [K08042; EC 4.6.1.1]
* ADCY3 (134163599): adenylate cyclase 3 [K08043; EC 4.6.1.1]
* ADCY5 (134157762): adenylate cyclase 5 [K08045; EC 4.6.1.1]
* ADCY6 (134169781): adenylate cyclase 6 [K08046; EC 4.6.1.1]
* ADCY7 (134164880): adenylate cyclase 7 [K08047; EC 4.6.1.1]
* ADCY8 (134167877): adenylate cyclase 8 [K08048; EC 4.6.1.1]
* ADCY9 (134172437): adenylate cyclase 9 [K08049; EC 4.6.1.1]
* CGA (134158336): glycoprotein hormones alpha chain [K08522]
* PRKCB (134161689): classical protein kinase C beta type [K19662; EC 2.7.11.13]

Name of this pathway: GnRH signaling pathway - Pezoporus occidentalis (night parrot)
KEGG pathway pocc04912
Class: Organismal Systems > Endocrine system

Gonadotropin-releasing hormone (GnRH) secretion from the hypothalamus acts upon its receptor in the anterior pituitary to regulate the production and release of the gonadotropins, LH and FSH. The GnRHR is coupled to Gq/11 proteins to activate phospholipase C which transmits its signal to diacylglycerol (DAG) and inositol 1,4,5-trisphosphate (IP3). DAG activates the intracellular protein kinase C (PKC) pathway and IP3 stimulates release of intracellular calcium. In addition to the classical Gq/11, coupling of Gs is occasionally observed in a cell-specific fashion. Signaling downstream of protein kinase C (PKC) leads to transactivation of the epidermal growth factor (EGF) receptor and activation of mitogen-activated protein kinases (MAPKs), including extracellular-signal-regulated kinase (ERK), Jun N-terminal kinase (JNK) and p38 MAPK. Active MAPKs translocate to the nucleus, resulting in activation of transcription factors and rapid induction of early genes.
